Organism: Ignatzschineria ureiclastica. Proteins placed by automatic annotation (unreviewed entries).

Sub-pathway: 7,8-dihydroneopterin triphosphate from GTP
Step 1 of 1: GTP cyclohydrolase I (EC 3.5.4.16). Genes: folE2 (DC083_01000, A0A2U2AGM4)
  GTP + H2O = 7,8-dihydroneopterin 3'-triphosphate + formate + H(+) [RHEA:17473]

Pathway: 7,8-dihydroneopterin triphosphate biosynthesis (cofactor biosynthesis) in Ignatzschineria ureiclastica.
